EMBL GEMs Nioella nitratireducens SSW136: Glycine, serine, alanine, and threonine metabolism
Organism: Nioella nitratireducens SSW136
4 reactions and 4 genes.
The model file names no subsystems; reactions are grouped by the subsystem or pathway that their identifiers have in BiGG, VMH, KEGG or MetaCyc, so a group may be only a fragment of its pathway.

1. Glycine C acetyltransferase  irreversible, EC 2.3.1.37
   L-2-Amino-3-oxobutanoate + CoA => Acetyl-CoA + Glycine  (cytosol)
   Genes: WP_071673912.1

2. HSDx, EC 1.1.1.3
   L-Homoserine + NAD+ <=> L-Aspartate 4-semialdehyde + H+ + NADH  (cytosol)
   Genes: WP_071674086.1

3. L-allo-Threonine Aldolase, EC 4.1.2.5
   L-Allo-threonine => Acetaldehyde + Glycine  (cytosol)
   Genes: WP_071672886.1 or WP_071674082.1

4. Threonine aldolase, EC 4.1.2.5
   L-Threonine => Acetaldehyde + Glycine  (cytosol)
   Genes: WP_071672886.1 or WP_071674082.1